# Nucleotide metabolism > purines > ribonucleotide (RN) anabolism > aminoimidazole RN synthase

Organism: Phyllostachys edulis
Source: MapMan bin assignment (PLAZA 5.0)

Genes assigned to this bin (4):
PH02Gene06013, PH02Gene26087, PH02Gene37826, PH02Gene24383

Identifier: 6.1.1.5
Parent bin: Nucleotide metabolism > purines > ribonucleotide (RN) anabolism
